beta-Lactam resistance - Halalkalibacter krulwichiae
KEGG pathway bkw01501
Organism: Halalkalibacter krulwichiae (Prokaryotes > Bacteria > Bacilli > Halalkalibacter)
Derived from the reference map by orthology, which does not show that the pathway is active here.
Class: Human Diseases > Drug resistance: antimicrobial

[Interactions and regulation (reference wiring, genes placed by orthology)]
- beta-Lactam antibiotics inhibits ponA_1, ponA_2, pbpF and bmrA.

[Genes]
- bmrA (BkAM31D_07775): Multidrug resistance ABC transporter ATP-binding/permease protein BmrA [K18104; EC 7.6.2.2]
- ponA_1 (BkAM31D_11235): Penicillin-binding protein 1A/1B [K05366; EC 2.4.99.28, 3.4.16.4]
- ponA_2 (BkAM31D_18915): Penicillin-binding protein 1A/1B [K03693]
- pbpF (BkAM31D_04545): Penicillin-binding protein 1F [K12555; EC 2.4.99.28, 3.4.16.4]
